Lipid IV(A) biosynthesis in Corchorus capsularis

Class: Glycolipid biosynthesis. Proteins placed by automatic annotation (unreviewed entries).

Sub-pathway: lipid IV(A) from (3R)-3-hydroxytetradecanoyl-[acyl-carrier-protein] and UDP-N-acetyl-alpha-D-glucosamine
Step 2 of 6: UDP-3-O-acyl-N-acetylglucosamine deacetylase (EC 3.5.1.108). Genes: CCACVL1_23944 (A0A1R3GRF8)
  a UDP-3-O-[(3R)-3-hydroxyacyl]-N-acetyl-alpha-D-glucosamine + H2O = a UDP-3-O-[(3R)-3-hydroxyacyl]-alpha-D-glucosamine + acetate [RHEA:67816]

Not placed at a step:
Other members. Genes: CCACVL1_11382 (A0A1R3ILQ3)
